Organism: Spirodela polyrhiza
Source: MapMan bin assignment (MapMan store resource 545)

Genes assigned to this bin (1):
- spipo4g0062400

MapMan bin: Protein biosynthesis > organelle machinery > mitochondrial ribosome biogenesis > large ribosomal subunit proteome > component uL11m
Identifier: 17.6.1.2.9
Parent bin: Protein biosynthesis > organelle machinery > mitochondrial ribosome biogenesis > large ribosomal subunit proteome
